Biosynthesis of enediyne antibiotics - Pimelobacter simplex
KEGG pathway psim01059
Organism: Pimelobacter simplex (Prokaryotes > Bacteria > Actinomycetota > Pimelobacter)
Derived from the reference map by orthology, which does not show that the pathway is active here.
Class: Metabolism > Metabolism of terpenoids and polyketides

Genes
  KR76_20005: epoxide hydrolase [K21159]
